Organism: Ruegeria atlantica. Proteins placed by automatic annotation (unreviewed entries).

Member: apolipoprotein N-acyltransferase (EC 2.3.1.269). Genes: lnt (RUM4293_02015, A0A0P1E6C3)
  N-terminal S-1,2-diacyl-sn-glyceryl-L-cysteinyl-[lipoprotein] + a glycerophospholipid = N-acyl-S-1,2-diacyl-sn-glyceryl-L-cysteinyl-[lipoprotein] + a 2-acyl-sn-glycero-3-phospholipid + H(+) [RHEA:48228]

Pathway: lipoprotein biosynthesis (N-acyl transfer) (protein modification) in Ruegeria atlantica.
